7998 (GEMsforTrophicLevels): Beta oxidation of unsaturated fatty acids (n-9) (mitochondrial)
Organism: Ictalurus punctatus
21 reactions and 15 genes.

1. Medium-Chain Acyl Coenzyme A Dehydrogenase, EC 1.3.8.7, 1.3.8.8, 1.3.8.9, 1.3.99.-
   (13Z)-docosenoyl-CoA + FAD => FADH2 + trans,cis-2,13-docosadienoyl-CoA  (mitochondria)
   Genes: ENSIPUG00000001041 or ENSIPUG00000007227 or ENSIPUG00000014063 or ENSIPUG00000018293

2. Enoyl Coenzyme A Hydratase, EC 4.2.1.17
   H2O + trans,cis-2,13-docosadienoyl-CoA => 3(S)-hydroxy-13-cis-docosenoyl-CoA  (mitochondria)
   Genes: (ENSIPUG00000013705 or ENSIPUG00000023622) and ENSIPUG00000002778 and ENSIPUG00000020612

3. 3-Hydroxyacyl Coenzyme A Dehydrogenase, EC 1.1.1.35, 1.1.1.211
   3(S)-hydroxy-13-cis-docosenoyl-CoA + NAD+ => 3-oxo-13cis-docosenoyl-CoA + H+ + NADH  (mitochondria)
   Genes: (ENSIPUG00000013705 or ENSIPUG00000023622) and ENSIPUG00000008863 and ENSIPUG00000012880

4. Acetyl Coenzyme A C-Acyltransferase, EC 2.3.1.16, 1.1.1.211
   3-oxo-13cis-docosenoyl-CoA + CoA => (11Z)-eicosenoyl-CoA + acetyl-CoA  (mitochondria)
   Genes: (ENSIPUG00000013705 or ENSIPUG00000023622) and ENSIPUG00000013604 and ENSIPUG00000020272

5. Medium-Chain Acyl Coenzyme A Dehydrogenase, EC 1.3.8.7, 1.3.8.8, 1.3.8.9, 1.3.99.-
   (11Z)-eicosenoyl-CoA + FAD => FADH2 + trans,cis-2,11-eicosadienoyl-CoA  (mitochondria)
   Genes: ENSIPUG00000001041 or ENSIPUG00000007227 or ENSIPUG00000014063 or ENSIPUG00000018293

6. Enoyl Coenzyme A Hydratase, EC 4.2.1.17
   H2O + trans,cis-2,11-eicosadienoyl-CoA => 3(S)-hydroxy-11-cis-eicosenoyl-CoA  (mitochondria)
   Genes: (ENSIPUG00000013705 or ENSIPUG00000023622) and ENSIPUG00000002778 and ENSIPUG00000020612

7. 3-Hydroxyacyl Coenzyme A Dehydrogenase, EC 1.1.1.35, 1.1.1.211
   3(S)-hydroxy-11-cis-eicosenoyl-CoA + NAD+ => 3-oxo-11-cis-eicosenoyl-CoA + H+ + NADH  (mitochondria)
   Genes: (ENSIPUG00000013705 or ENSIPUG00000023622) and ENSIPUG00000008863 and ENSIPUG00000012880

8. Acetyl Coenzyme A C-Acyltransferase, EC 2.3.1.16, 1.1.1.211
   3-oxo-11-cis-eicosenoyl-CoA + CoA => acetyl-CoA + oleoyl-CoA  (mitochondria)
   Genes: (ENSIPUG00000013705 or ENSIPUG00000023622) and ENSIPUG00000013604 and ENSIPUG00000020272

9. HMR_3226, EC 1.3.8.7, 1.3.8.8, 1.3.8.9, 1.3.99.-
   FAD + oleoyl-CoA => FADH2 + trans,cis-octadeca-2,9-dienoyl-CoA  (mitochondria)
   Genes: ENSIPUG00000001041 or ENSIPUG00000007227 or ENSIPUG00000014063 or ENSIPUG00000018293

10. HMR_3227, EC 4.2.1.17
   H2O + trans,cis-octadeca-2,9-dienoyl-CoA => (S)-3-hydroxyoleyleoyl-CoA  (mitochondria)
   Genes: (ENSIPUG00000013705 or ENSIPUG00000023622) and ENSIPUG00000002778 and ENSIPUG00000020612

11. HMR_3228, EC 1.1.1.35, 1.1.1.211
   (S)-3-hydroxyoleyleoyl-CoA + NAD+ => 3-oxooleoyl-CoA + H+ + NADH  (mitochondria)
   Genes: (ENSIPUG00000013705 or ENSIPUG00000023622) and ENSIPUG00000008863 and ENSIPUG00000012880

12. Acetyl Coenzyme A C-Acyltransferase, EC 2.3.1.16, 1.1.1.211
   3-oxooleoyl-CoA + CoA => 7-hexadecenoyl-CoA + acetyl-CoA  (mitochondria)
   Genes: (ENSIPUG00000013705 or ENSIPUG00000023622) and ENSIPUG00000013604 and ENSIPUG00000020272

13. Medium-Chain Acyl Coenzyme A Dehydrogenase, EC 1.3.8.7, 1.3.8.8, 1.3.8.9, 1.3.99.-
   7-hexadecenoyl-CoA + FAD => FADH2 + trans,cis-hexadeca-2,7-dienoyl-CoA  (mitochondria)
   Genes: ENSIPUG00000001041 or ENSIPUG00000007227 or ENSIPUG00000014063 or ENSIPUG00000018293
   Evidence: PMID 1047780, 8973539, 11135616

14. Enoyl Coenzyme A Hydratase, EC 4.2.1.17
   H2O + trans,cis-hexadeca-2,7-dienoyl-CoA => (S)-3-hydroxy-7-hexadecenoyl-CoA  (mitochondria)
   Genes: (ENSIPUG00000013705 or ENSIPUG00000023622) and ENSIPUG00000002778 and ENSIPUG00000020612
   Evidence: PMID 9920399, 10407780, 9568246, 7923814

15. 3-Hydroxyacyl Coenzyme A Dehydrogenase, EC 1.1.1.35, 1.1.1.211
   (S)-3-hydroxy-7-hexadecenoyl-CoA + NAD+ => 3-oxo-7-hexadecenoyl-CoA + H+ + NADH  (mitochondria)
   Genes: (ENSIPUG00000013705 or ENSIPUG00000023622) and ENSIPUG00000008863 and ENSIPUG00000012880
   Evidence: PMID 7923814, 8319713, 11427448, 9920399

16. Acetyl Coenzyme A C-Acyltransferase, EC 2.3.1.16, 1.1.1.211
   3-oxo-7-hexadecenoyl-CoA + CoA => 5-tetradecenoyl-CoA + acetyl-CoA  (mitochondria)
   Genes: (ENSIPUG00000013705 or ENSIPUG00000023622) and ENSIPUG00000013604 and ENSIPUG00000020272
   Evidence: PMID 7923814, 9920399, 9568246

17. Medium-Chain Acyl Coenzyme A Dehydrogenase, EC 1.3.8.7, 1.3.8.8, 1.3.8.9, 1.3.99.-
   5-tetradecenoyl-CoA + FAD => FADH2 + trans,cis-myristo-2,5-dienoyl-CoA  (mitochondria)
   Genes: ENSIPUG00000001041 or ENSIPUG00000007227 or ENSIPUG00000014063 or ENSIPUG00000018293
   Evidence: PMID 1047780, 8973539, 11135616

18. Enoyl Coenzyme A Hydratase, EC 4.2.1.17
   H2O + trans,cis-myristo-2,5-dienoyl-CoA => cis-(3S)-hydroxytetradec-5-enoyl-CoA  (mitochondria)
   Genes: (ENSIPUG00000013705 or ENSIPUG00000023622) and ENSIPUG00000002778 and ENSIPUG00000020612
   Evidence: PMID 9568246, 7923814, 9920399, 10407780

19. 3-Hydroxyacyl Coenzyme A Dehydrogenase, EC 1.1.1.35, 1.1.1.211
   cis-(3S)-hydroxytetradec-5-enoyl-CoA + NAD+ => 3-oxomyrist-5-enoyl-CoA + H+ + NADH  (mitochondria)
   Genes: (ENSIPUG00000013705 or ENSIPUG00000023622) and ENSIPUG00000008863 and ENSIPUG00000012880
   Evidence: PMID 8319713, 11427448, 9920399, 7923814

20. Acetyl Coenzyme A C-Acyltransferase, EC 2.3.1.16, 1.1.1.211
   3-oxomyrist-5-enoyl-CoA + CoA => (3Z)-dodecenoyl-CoA + acetyl-CoA  (mitochondria)
   Genes: (ENSIPUG00000013705 or ENSIPUG00000023622) and ENSIPUG00000013604 and ENSIPUG00000020272
   Evidence: PMID 9920399, 9568246, 7923814

21. HMR_3239, EC 5.3.3.8, 5.3.3.-
   (2E)-dodecenoyl-CoA <=> (3Z)-dodecenoyl-CoA  (mitochondria)
   Genes: ENSIPUG00000000573 or ENSIPUG00000007967 or ENSIPUG00000014971
   Evidence: PMID 8486162

Genes: ENSIPUG00000001041, ENSIPUG00000007227, ENSIPUG00000014063, ENSIPUG00000018293, ENSIPUG00000013705, ENSIPUG00000023622, ENSIPUG00000002778, ENSIPUG00000020612, ENSIPUG00000008863, ENSIPUG00000012880, ENSIPUG00000013604, ENSIPUG00000020272, ENSIPUG00000000573, ENSIPUG00000007967, ENSIPUG00000014971